# beta-Alanine metabolism - Methylobacterium phyllosphaerae
KEGG pathway mphy00410
Organism: Methylobacterium phyllosphaerae (Prokaryotes > Bacteria > Alphaproteobacteria > Methylobacterium)
The steps and any description are KEGG's general ones. This genome's genes are matched to them by orthology.
Class: Metabolism > Metabolism of other amino acids

Reactions:
Propenoyl-CoA <=> 3-Hydroxypropionyl-CoA. 3-Hydroxypropionyl-CoA <=> Propenoyl-CoA + H2O (R03045, EC 4.2.1.17). Catalysed by enoyl-CoA hydratase: MCBMB27_03263; 3-hydroxyacyl-CoA dehydrogenase / enoyl-CoA hydratase / 3-hydroxybutyryl-CoA epimerase: MCBMB27_04989.
3-Oxopropanoate => Acetyl-CoA. 3-Oxopropanoate + CoA + NAD+ <=> Acetyl-CoA + CO2 + NADH + H+ (R00705, EC 1.2.1.18, 1.2.1.27). Catalysed by malonate-semialdehyde dehydrogenase (acetylating) / methylmalonate-semialdehyde dehydrogenase: MCBMB27_03267.
3-Oxopropanoate => Acetyl-CoA. 3-Oxopropanoate + CoA + NADP+ <=> Acetyl-CoA + CO2 + NADPH + H+ (R00706, EC 1.2.1.18). Catalysed by malonate-semialdehyde dehydrogenase (acetylating) / methylmalonate-semialdehyde dehydrogenase: MCBMB27_03267.
3-Oxopropanoate <=> beta-Alanine. L-Alanine + 3-Oxopropanoate <=> Pyruvate + beta-Alanine (R00907, EC 2.6.1.18). Catalysed by beta-alanine--pyruvate transaminase: MCBMB27_00672.
beta-Alanine <=> 3-Oxopropanoate. beta-Alanine + 2-Oxoglutarate <=> 3-Oxopropanoate + L-Glutamate (R00908, EC 2.6.1.55). Catalysed by taurine---2-oxoglutarate transaminase: MCBMB27_05701.
beta-Alanine => Pantothenate. ATP + (R)-Pantoate + beta-Alanine <=> AMP + Diphosphate + Pantothenate (R02473, EC 6.3.2.1). Catalysed by pantoate--beta-alanine ligase: MCBMB27_03645.
Malonyl-CoA => Acetyl-CoA. Malonyl-CoA <=> Acetyl-CoA + CO2 (R00233, EC 4.1.1.9). Catalysed by malonyl-CoA decarboxylase: MCBMB27_01124.
5,6-Dihydrouracil <=> 3-Ureidopropionate. 5,6-Dihydrouracil + H2O <=> 3-Ureidopropionate (R02269, EC 3.5.2.2). Catalysed by dihydropyrimidinase: MCBMB27_03420.
3-Ureidopropionate <=> beta-Alanine. 3-Ureidopropionate + H2O <=> beta-Alanine + CO2 + Ammonia (R00905, EC 3.5.1.6). Catalysed by beta-ureidopropionase / N-carbamoyl-L-amino-acid hydrolase: MCBMB27_01214, MCBMB27_02485, MCBMB27_02709, MCBMB27_03913, MCBMB27_04236, MCBMB27_05448.
3-Aminopropanal => beta-Alanine. 3-Aminopropanal + NAD+ + H2O <=> beta-Alanine + NADH + H+ (R00904, EC 1.2.1.3). Catalysed by aldehyde dehydrogenase (NAD+): MCBMB27_04288.
4-Aminobutyraldehyde => 4-Aminobutanoate. 4-Aminobutyraldehyde + NAD+ + H2O <=> 4-Aminobutanoate + NADH + H+ (R02549, EC 1.2.1.3). Catalysed by aldehyde dehydrogenase (NAD+): MCBMB27_04288.
